Organism: Vagococcus hydrophili. Proteins placed by automatic annotation (unreviewed entries).

Sub-pathway: isopentenyl diphosphate from 1-deoxy-D-xylulose 5-phosphate
Step 3 of 6: 4-(cytidine 5'-diphospho)-2-C-methyl-D-erythritol kinase (EC 2.7.1.148). Genes: ispE (G7082_06915, A0A6G8ATE5)
  4-CDP-2-C-methyl-D-erythritol + ATP = 4-CDP-2-C-methyl-D-erythritol 2-phosphate + ADP + H(+) [RHEA:18437]

Pathway: isopentenyl diphosphate biosynthesis via DXP pathway (isoprenoid biosynthesis) in Vagococcus hydrophili.
